Organism: Panicum hallii
Source: MapMan bin assignment (PLAZA 5.0)

Transceptor (4):
Pahal.6G037600, Pahal.9G390400, Pahal.9G390500, Pahal.9G640800

Signalling factor (1):
Pahal.9G383100

Signalling network (2):
Pahal.3G069100, Pahal.5G537300

Transporter (9):
Pahal.5G190400, Pahal.1G007800, Pahal.1G007900, Pahal.5G190300, Pahal.1G008200, Pahal.1G007500, Pahal.5G282200, Pahal.1G008300, Pahal.1G008100

Regulatory factor (2):
Pahal.1G291500 Pahal.1G291600

MapMan bin: Nutrient uptake > nitrogen assimilation > nitrate uptake system
Identifier: 25.1.2
Parent bin: Nutrient uptake > nitrogen assimilation
Child terms with annotated genes: Nutrient uptake > nitrogen assimilation > nitrate uptake system > nitrate transceptor (NRT1.1) (4); Nutrient uptake > nitrogen assimilation > nitrate uptake system > signalling factor (NRG2) (1); Nutrient uptake > nitrogen assimilation > nitrate uptake system > nitrate-CPK-NLP signalling network (2); Nutrient uptake > nitrogen assimilation > nitrate uptake system > nitrate transporter (NRT2) (9); Nutrient uptake > nitrogen assimilation > nitrate uptake system > regulatory factor (NRT3) (2)
